Menaquinone biosynthesis in Porphyromonas loveana

Class: Quinol/quinone metabolism. Proteins placed by automatic annotation (unreviewed entries).

Sub-pathway: menaquinol from 1,4-dihydroxy-2-naphthoate
Step 1 of 2: 1,4-dihydroxy-2-naphthoate polyprenyltransferase (EC 2.5.1.74). Genes: menA (C7382_1164, A0A2U1F7R9)
  an all-trans-polyprenyl diphosphate + 1,4-dihydroxy-2-naphthoate + H(+) = a 2-demethylmenaquinol + CO2 + diphosphate [RHEA:26478]
Step 2 of 2: demethylmenaquinone methyltransferase (EC 2.1.1.163). Genes: menG (C7382_10220, A0A2U1FPI8)
  a 2-demethylmenaquinol + S-adenosyl-L-methionine = a menaquinol + S-adenosyl-L-homocysteine + H(+) [RHEA:42640]
